A KEGG organism pathway
Organism: Sporomusa termitida (Prokaryotes > Bacteria > other Bacillota > Sporomusa)
The steps and any description are KEGG's general ones. This genome's genes are matched to them by orthology.

[Reactions]
1-Hydroxymethylnaphthalene => 1-Naphthaldehyde. 1-Hydroxymethylnaphthalene + NAD+ <=> 1-Naphthaldehyde + NADH + H+ (R06917, EC 1.1.1.1). Catalysed by alcohol dehydrogenase: adhB_1 (SPTER_24300).
(2-Naphthyl)methanol => 2-Naphthaldehyde. (2-Naphthyl)methanol + NAD+ <=> 2-Naphthaldehyde + NADH + H+ (R06927, EC 1.1.1.1). Catalysed by alcohol dehydrogenase: adhB_1.

This pathway is Naphthalene degradation - Sporomusa termitida.
KEGG pathway sted00626
Class: Metabolism > Xenobiotics biodegradation and metabolism
